# Protein homeostasis > autophagy > nucleation complexes > regulatory kinase component VPS15

Organism: Quercus lobata
Source: MapMan bin assignment (PLAZA 5.0)

Genes assigned to this bin (1):
- VPS15 (protein kinase family protein / WD-40 repeat family protein)

Identifier: 19.3.2.4
Parent bin: Protein homeostasis > autophagy > nucleation complexes
